One subsystem of 2792977.4 (emmamglass/bacterialvaginosis_interactions), a genome-scale metabolic model of Gardnerella piotii: 7 reactions and 10 genes.
The model file names no subsystems; reactions are grouped by the subsystem or pathway that their identifiers have in BiGG, VMH, KEGG or MetaCyc, so a group may be only a fragment of its pathway.
The model names genes by KEGG entries, such as gvg:HMPREF0421_20325. These are probably homologs, not this organism's own genes.

reaction | equation | compartment | EC | gene rule | PMID
Phenylalanine Transaminase | L-Glutamate + Phenylpyruvate ⇌ 2-Oxoglutarate + L-Phenylalanine | cytosol | 2.6.1.1, 2.6.1.5, 2.6.1.57 | gvg:HMPREF0421_20325 or gvh:HMPREF9231_0222 | -
2-phenylacetamide amidohydrolase | 2-Phenylacetamide + H2O + H+ ⇌ PACT + NH3 | cytosol | 3.5.1.4 | vei:Veis_0353 or lagg:B0E33_10030 | -
Phenylacetate-Coa Ligase | ATP + CoA + PACT → Phenylacetyl-CoA + PPi + AMP + 2 H+ | cytosol | 6.2.1.30 | dwd:DSCW_47150 or dalk:DSCA_28400 | -
Phenylacetyl-Coa:Oxygen Oxidoreductase (1,2-Epoxidizing) | NADPH + O2 + H+ + Phenylacetyl-CoA → 2-(1,2-Epoxy-1,2-dihydrophenyl)acetyl-CoA + H2O + NADP | cytosol | 1.14.13.149 | bon:A361_12045 | -
N-Benzoylglycine amidohydrolase | Hippurate + H2O ⇌ Glycine + Benzoate | cytosol | 3.5.1.32 | spe:Spro_3206 | -
Acetaldehyde Dehydrogenase (Acetylating) | NAD + CoA + Acetaldehyde ⇌ NADH + Acetyl-CoA + H+ | cytosol | 1.2.1.10 | gvh:HMPREF9231_0240 | -
Phenylpyruvate keto-enol-isomerase | Phenylpyruvate ⇌ enol-Phenylpyruvate | cytosol | 5.3.2.1 | nos:Nos7107_4337 | -

Genes: gvg:HMPREF0421_20325, gvh:HMPREF9231_0222, vei:Veis_0353, lagg:B0E33_10030, spe:Spro_3206, dwd:DSCW_47150, dalk:DSCA_28400, bon:A361_12045, gvh:HMPREF9231_0240, nos:Nos7107_4337

Subsystem: Phenylalanine metabolism